Cellular processes

Organism: Eucalyptus grandis
Source: Plant Reactome R-EGR-2894886; GO: cellular process (GO:0009987)

Inferred computationally, by protein orthology, from the curated rice pathway; names of forms and residue numbers follow that pathway's proteins.

Contains the pathways:
- Cell cycle

Participating genes (sub-pathways included) (73): EUGRSUZ_A02136, EUGRSUZ_B00601, EUGRSUZ_B01329, EUGRSUZ_B01331, EUGRSUZ_B01339, EUGRSUZ_B01341, EUGRSUZ_B01342, EUGRSUZ_B01344, EUGRSUZ_B01348, EUGRSUZ_B01834, EUGRSUZ_B018351, EUGRSUZ_B01941, EUGRSUZ_E04224, EUGRSUZ_F01317, EUGRSUZ_J01445, EUGRSUZ_L01587, LOC104415662, LOC104418096, LOC104418505, LOC104418941, LOC104420611, LOC104420885, LOC104421226, LOC104421337, LOC104421373, LOC104421520, LOC104422418, LOC104425494, LOC104425632, LOC104425737, LOC104425813, LOC104425861, LOC104426392, LOC104426401, LOC104429734, LOC104432304, LOC104432659, LOC104432921, LOC104433625, LOC104433642, LOC104433741, LOC104434158, LOC104434763, LOC104435034, LOC104436127, LOC104437239, LOC104437402, LOC104439509, LOC104440592, LOC104440804, LOC104441316, LOC104441792, LOC104443285, LOC104444824, LOC104447105, LOC104447862, LOC104447906, LOC104448554, LOC104449164, LOC104449298, LOC104449465, LOC104450603, LOC104450918, LOC104450925, LOC104453153, LOC104453362, LOC104454522, LOC104456012, LOC104456397, LOC104456527, LOC104456702, LOC104456906, LOC104457116